A KEGG organism pathway
Organism: Mucilaginibacter gossypii (Prokaryotes > Bacteria > Bacteroidota > Mucilaginibacter)
The steps and any description are KEGG's general ones. This genome's genes are matched to them by orthology.

[Reaction sequence 1]
Step 1: D-Glyceraldehyde 3-phosphate + Pyruvate <=> 1-Deoxy-D-xylulose 5-phosphate. Pyruvate + D-Glyceraldehyde 3-phosphate <=> 1-Deoxy-D-xylulose 5-phosphate + CO2 (R05636, EC 2.2.1.7). Catalysed by 1-deoxy-D-xylulose-5-phosphate synthase: DIU38_021375.
Step 2: 1-Deoxy-D-xylulose 5-phosphate => 2-C-Methyl-D-erythritol 4-phosphate. 2-C-Methyl-D-erythritol 4-phosphate + NADP+ <=> 1-Deoxy-D-xylulose 5-phosphate + NADPH + H+ (R05688, EC 1.1.1.267). Catalysed by 1-deoxy-D-xylulose-5-phosphate reductoisomerase: DIU38_010390.
Step 3: 2-C-Methyl-D-erythritol 4-phosphate => 4-(Cytidine 5'-diphospho)-2-C-methyl-D-erythritol. 2-C-Methyl-D-erythritol 4-phosphate + CTP <=> 4-(Cytidine 5'-diphospho)-2-C-methyl-D-erythritol + Diphosphate (R05633, EC 2.7.7.60). Catalysed by 2-C-methyl-D-erythritol 4-phosphate cytidylyltransferase: DIU38_014140.
Step 4: 4-(Cytidine 5'-diphospho)-2-C-methyl-D-erythritol => 2-Phospho-4-(cytidine 5'-diphospho)-2-C-methyl-D-erythritol. 4-(Cytidine 5'-diphospho)-2-C-methyl-D-erythritol + ATP <=> 2-Phospho-4-(cytidine 5'-diphospho)-2-C-methyl-D-erythritol + ADP (R05634, EC 2.7.1.148). Catalysed by 4-diphosphocytidyl-2-C-methyl-D-erythritol kinase: DIU38_005005.
Step 5: 2-Phospho-4-(cytidine 5'-diphospho)-2-C-methyl-D-erythritol => 2-C-Methyl-D-erythritol 2,4-cyclodiphosphate. 2-Phospho-4-(cytidine 5'-diphospho)-2-C-methyl-D-erythritol <=> 2-C-Methyl-D-erythritol 2,4-cyclodiphosphate + CMP (R05637, EC 4.6.1.12). Catalysed by 2-C-methyl-D-erythritol 2,4-cyclodiphosphate synthase: DIU38_018915.
Step 6: 2-C-Methyl-D-erythritol 2,4-cyclodiphosphate => 1-Hydroxy-2-methyl-2-butenyl 4-diphosphate. 2-C-Methyl-D-erythritol 2,4-cyclodiphosphate + 2 Reduced ferredoxin <=> 1-Hydroxy-2-methyl-2-butenyl 4-diphosphate + H2O + 2 Oxidized ferredoxin (R08689, EC 1.17.7.1). Catalysed by (E)-4-hydroxy-3-methylbut-2-enyl-diphosphate synthase: ispG (DIU38_032455). Alternatively: 1-Hydroxy-2-methyl-2-butenyl 4-diphosphate + H2O + Oxidized flavodoxin <=> 2-C-Methyl-D-erythritol 2,4-cyclodiphosphate + Reduced flavodoxin (R10859, EC 1.17.7.3). Catalysed by (E)-4-hydroxy-3-methylbut-2-enyl-diphosphate synthase: ispG.
Step 7: 1-Hydroxy-2-methyl-2-butenyl 4-diphosphate => Isopentenyl diphosphate. 1-Hydroxy-2-methyl-2-butenyl 4-diphosphate + 2 Reduced ferredoxin + 2 H+ <=> Isopentenyl diphosphate + 2 Oxidized ferredoxin + H2O (R05884, EC 1.17.7.4). Catalysed by 4-hydroxy-3-methylbut-2-en-1-yl diphosphate reductase: DIU38_032770.
Step 8: Isopentenyl diphosphate <=> Dimethylallyl diphosphate (R01123, EC 5.3.3.2). Catalysed by isopentenyl-diphosphate Delta-isomerase: DIU38_017820.

[Reaction sequence 2]
Step 1: Dimethylallyl diphosphate + Isopentenyl diphosphate => Geranyl diphosphate. Dimethylallyl diphosphate + Isopentenyl diphosphate <=> Diphosphate + Geranyl diphosphate (R01658, EC 2.5.1.1). Catalysed by geranylgeranyl diphosphate synthase, type II: DIU38_012675.
Step 2: Geranyl diphosphate + Isopentenyl diphosphate => trans,trans-Farnesyl diphosphate. Geranyl diphosphate + Isopentenyl diphosphate <=> Diphosphate + trans,trans-Farnesyl diphosphate (R02003, EC 2.5.1.10). Catalysed by geranylgeranyl diphosphate synthase, type II: DIU38_012675.
Step 3: trans,trans-Farnesyl diphosphate + Isopentenyl diphosphate => Geranylgeranyl diphosphate. trans,trans-Farnesyl diphosphate + Isopentenyl diphosphate <=> Diphosphate + Geranylgeranyl diphosphate (R02061, EC 2.5.1.29). Catalysed by geranylgeranyl diphosphate synthase, type II: DIU38_012675.

[Further reactions]
  Acetyl-CoA <=> Acetoacetyl-CoA. 2 Acetyl-CoA <=> CoA + Acetoacetyl-CoA (R00238, EC 2.3.1.9). Catalysed by acetyl-CoA C-acetyltransferase: DIU38_005490.
  trans-Anhydromevalonate 5-phosphate => Isopentenyl phosphate. trans-Anhydromevalonate 5-phosphate <=> Isopentenyl phosphate + CO2 (R12895, EC 4.1.1.126). Catalysed by flavin prenyltransferase: DIU38_010820.
  1-Hydroxy-2-methyl-2-butenyl 4-diphosphate => Dimethylallyl diphosphate. Dimethylallyl diphosphate + 2 Oxidized ferredoxin + H2O <=> 1-Hydroxy-2-methyl-2-butenyl 4-diphosphate + 2 Reduced ferredoxin + 2 H+ (R08210, EC 1.17.7.4). Catalysed by 4-hydroxy-3-methylbut-2-en-1-yl diphosphate reductase: DIU38_032770.
  trans,trans-Farnesyl diphosphate => di-trans,poly-cis-Undecaprenyl diphosphate. trans,trans-Farnesyl diphosphate + 8 Isopentenyl diphosphate <=> di-trans,poly-cis-Undecaprenyl diphosphate + 8 Diphosphate (R06447, EC 2.5.1.31). Catalysed by undecaprenyl diphosphate synthase: DIU38_018590.
  trans,trans-Farnesyl diphosphate => all-trans-Octaprenyl diphosphate. trans,trans-Farnesyl diphosphate + 5 Isopentenyl diphosphate <=> all-trans-Octaprenyl diphosphate + 5 Diphosphate (R09248, EC 2.5.1.90). Catalysed by octaprenyl-diphosphate synthase: DIU38_021730.
  (2E,6E)-Farnesol <=> 2-trans,6-trans-Farnesal. (2E,6E)-Farnesol + NAD+ <=> 2-trans,6-trans-Farnesal + NADH + H+ (R10412, EC 1.1.1.354). Catalysed by NAD+-dependent farnesol dehydrogenase: DIU38_028775.

Name of this pathway: Terpenoid backbone biosynthesis - Mucilaginibacter gossypii
KEGG pathway mgos00900
Class: Metabolism > Metabolism of terpenoids and polyketides

[Modules complete in this genome]
  C10-C20 isoprenoid biosynthesis, bacteria (M00364)
  C5 isoprenoid biosynthesis, non-mevalonate pathway (M00096)
